# Starch and sucrose metabolism - Sphingomonas daechungensis
KEGG pathway sdh00500
Organism: Sphingomonas daechungensis (Prokaryotes > Bacteria > Alphaproteobacteria > Sphingomonas)
The steps and any description are KEGG's general ones. This genome's genes are matched to them by orthology.
Only part of this genome's gene assignments is listed here.
Class: Metabolism > Carbohydrate metabolism

[Reactions]
- D-Glucose 1-phosphate => UDP-glucose. UTP + D-Glucose 1-phosphate <=> Diphosphate + UDP-glucose (R00289, EC 2.7.7.9). Catalysed by UTP--glucose-1-phosphate uridylyltransferase: H9L15_06855.
- D-Glucose 1-phosphate => CDP-glucose. CTP + D-Glucose 1-phosphate <=> Diphosphate + CDP-glucose (R00956, EC 2.7.7.33). Catalysed by glucose-1-phosphate cytidylyltransferase: rfbF (H9L15_15115).
- D-Glucose => D-Glucose 6-phosphate. ATP + D-Glucose <=> ADP + D-Glucose 6-phosphate (R00299, EC 2.7.1.2). Catalysed by glucokinase: H9L15_02695, glk (H9L15_10760).
- Cellobiose => D-Glucose. Cellobiose + H2O <=> 2 D-Glucose (R00306, EC 3.2.1.21). Catalysed by beta-glucosidase: H9L15_03105.
- Cellulose => Cellodextrin. Cellulose + H2O <=> Cellulose + Cellodextrin (R11307, EC 3.2.1.4). Catalysed by endoglucanase: H9L15_07365, H9L15_10995.
- Cellodextrin => Cellobiose + D-Glucose. Cellodextrin + (n-2) H2O <=> (n-2) D-Glucose + Cellobiose (R02887, EC 3.2.1.21). Catalysed by beta-glucosidase: H9L15_03105.
- Cellodextrin <=> Cellobiose (R11308, EC 3.2.1.4). Catalysed by endoglucanase: H9L15_07365, H9L15_10995.
- Maltose => D-Glucose. Maltose + H2O <=> 2 D-Glucose (R00028, EC 3.2.1.20). Catalysed by alpha-glucosidase: H9L15_07570.
- Sucrose => D-Glucose + D-Fructose. Sucrose + H2O <=> D-Fructose + D-Glucose (R00801, EC 3.2.1.20). Catalysed by alpha-glucosidase: H9L15_07570.
- D-Fructose => D-Fructose 6-phosphate. ATP + D-Fructose <=> ADP + D-Fructose 6-phosphate (R00760, EC 2.7.1.4). Catalysed by fructokinase: H9L15_12245.
- beta-D-Glucoside => D-Glucose. beta-D-Glucoside + H2O <=> D-Glucose + ROH (R03527, EC 3.2.1.21). Catalysed by beta-glucosidase: H9L15_03105.
